One subsystem of EMBL GEMs Mangrovimonas yunxiaonensis LY01, a genome-scale metabolic model of Mangrovimonas yunxiaonensis LY01: 29 reactions and 14 genes.
The model file names no subsystems; reactions are grouped by the subsystem or pathway that their identifiers have in BiGG, VMH, KEGG or MetaCyc, so a group may be only a fragment of its pathway.

1. D-alanine-D-alanine dipeptidase, EC 3.4.13.22
   D-Alanyl-D-alanine + H2O -> 2 D-Alanine  (cytosol)
   Genes: WP_036118300.1

2. L-alanyl-gamma-L-glutamate peptidase, EC 3.4.13.18
   L-alanine-L-glutamate + H2O -> L-Alanine + L-Glutamate  (cytosol)
   Genes: WP_036118208.1

3. Murein D,D-endopeptidase (murein4px4px4p) (periplasm)
   H2O + Three disacharide linked murein units (tetrapeptide crosslinked tetrapeptide (A2pm->D-ala) & tetrapeptide corsslinked tetrapeptide (A2pm->D-ala)) (middle of chain) -> Three disacharide linked murein units (tetrapeptide crosslinked tetrapeptide (A2pm->D-ala), one uncrosslinked tetrapaptide) (middle of chain)  (periplasm)

4. Murein lytic transglycosylase (murein4px4p4p) (periplasm)
   Three disacharide linked murein units (tetrapeptide crosslinked tetrapeptide (A2pm->D-ala), one uncrosslinked tetrapaptide) (middle of chain) -> N-Acetyl-D-glucosamine(anhydrous)N-Acetylmuramyl-tetrapeptide + Two disacharide linked murein units, tetrapeptide corsslinked tetrapeptide (A2pm->D-ala) (middle of chain)  (periplasm)
   Genes: WP_084176724.1

5. N-Acetyl-D-glucosamine(anhydrous)N-Acetylmuramyl-tetrapeptide amidase (periplasm)
   N-Acetyl-D-glucosamine(anhydrous)N-Acetylmuramyl-tetrapeptide + H2O -> L-alanine-D-glutamate-meso-2,6-diaminoheptanedioate-D-alanine + N-Acetyl-D-glucosamine(anhydrous)N-Acetylmuramic acid  (periplasm)
   Genes: WP_036123943.1

6. GlcNAc-anhMurNAc tetrapeptide transport in via proton symport (periplasm)
   N-Acetyl-D-glucosamine(anhydrous)N-Acetylmuramyl-tetrapeptide [periplasm] + H+ [periplasm] -> N-Acetyl-D-glucosamine(anhydrous)N-Acetylmuramyl-tetrapeptide [cytosol] + H+ [cytosol]

7. N-Acetyl-D-glucosamine(anhydrous)N-Acetylmuramyl-tetrapeptide amidase
   N-Acetyl-D-glucosamine(anhydrous)N-Acetylmuramyl-tetrapeptide + H2O -> L-alanine-D-glutamate-meso-2,6-diaminoheptanedioate-D-alanine + N-Acetyl-D-glucosamine(anhydrous)N-Acetylmuramic acid  (cytosol)
   Genes: WP_036123943.1

8. Tetrapeptide L,D-carboxypeptidase
   L-alanine-D-glutamate-meso-2,6-diaminoheptanedioate-D-alanine + H2O -> L-alanine-D-glutamate-meso-2,6-diaminoheptanedioate + D-Alanine  (cytosol)
   Genes: WP_036119371.1

9. UDP-N-acetylmuramate:L-alanyl-gamma-D-glutamyl-meso-diaminopimelate ligase
   L-alanine-D-glutamate-meso-2,6-diaminoheptanedioate + ATP + UDP-N-acetylmuramate -> ADP + H+ + Phosphate + UDP-N-acetylmuramoyl-L-alanyl-D-gamma-glutamyl-meso-2,6-diaminopimelate  (cytosol)
   Genes: WP_036121716.1

10. UDP-N-acetylmuramate:L-alanyl-gamma-D-glutamyl-meso-diaminopimelate-D-alanine ligase
   L-alanine-D-glutamate-meso-2,6-diaminoheptanedioate-D-alanine + ATP + UDP-N-acetylmuramate -> ADP + H+ + Phosphate + UDP-N-acetylmuramoyl-L-alanyl-D-gamma-glutamyl-meso-2,6-diaminopimelate-D-alanine  (cytosol)
   Genes: WP_036121716.1

11. UDP-N-acetylmuramoyl-L-alanyl-D-gamma-glutamyl-meso-2,6-diaminopimelate-D-alanine L,D-carboxypeptidase
   H2O + UDP-N-acetylmuramoyl-L-alanyl-D-gamma-glutamyl-meso-2,6-diaminopimelate-D-alanine -> D-Alanine + UDP-N-acetylmuramoyl-L-alanyl-D-gamma-glutamyl-meso-2,6-diaminopimelate  (cytosol)
   Genes: WP_036119371.1

12. N-Acetyl-D-glucosamine(anhydrous)N-Acetylmuramyl beta -1,4-N-acetylglucosaminidase
   N-Acetyl-D-glucosamine(anhydrous)N-Acetylmuramic acid + H2O -> N-Acetyl-D-glucosamine + 1,6-anhydrous-N-Acetylmuramate  (cytosol)
   Genes: WP_036123790.1

13. N-acetylglucosamine kinase, EC 2.7.1.59
   N-Acetyl-D-glucosamine + ATP -> N-Acetyl-D-glucosamine 6-phosphate + ADP + H+  (cytosol)

14. 1,6-anhydrous-N-Acetylmuramate kinase
   1,6-anhydrous-N-Acetylmuramate + ATP + H2O -> N-acetylmuramate 6-phosphate + ADP + H+  (cytosol)
   Genes: WP_036122097.1

15. N-Acetyl-D-glucosamine(anhydrous)N-Acetylmuramyl-tetrapeptide L,D-carboxypeptidase
   N-Acetyl-D-glucosamine(anhydrous)N-Acetylmuramyl-tetrapeptide + H2O -> D-Alanine + N-Acetyl-D-glucosamine(anhydrous)N-Acetylmuramyl-tripeptide  (cytosol)
   Genes: WP_036119371.1

16. N-Acetyl-D-glucosamine(anhydrous)N-Acetylmuramyl-tripeptide amidase
   N-Acetyl-D-glucosamine(anhydrous)N-Acetylmuramyl-tripeptide + H2O -> L-alanine-D-glutamate-meso-2,6-diaminoheptanedioate + N-Acetyl-D-glucosamine(anhydrous)N-Acetylmuramic acid  (cytosol)
   Genes: WP_036123943.1

17. N-Acetyl-D-glucosamine(anhydrous)N-Acetylmuramyl-tripeptide beta -1,4-N-acetylglucosaminidase
   N-Acetyl-D-glucosamine(anhydrous)N-Acetylmuramyl-tripeptide + H2O -> N-Acetyl-D-glucosamine + 1,6-anhydrous-N-Acetylmuramyl-tripeptide  (cytosol)
   Genes: WP_036123790.1

18. Anhydrous-N-Acetylmuramyl-tripeptide amidase
   1,6-anhydrous-N-Acetylmuramyl-tripeptide + H2O -> L-alanine-D-glutamate-meso-2,6-diaminoheptanedioate + 1,6-anhydrous-N-Acetylmuramate  (cytosol)
   Genes: WP_036123943.1

19. N-Acetyl-D-glucosamine(anhydrous)N-Acetylmuramyl-tetrapeptide beta -1,4-N-acetylglucosaminidase
   N-Acetyl-D-glucosamine(anhydrous)N-Acetylmuramyl-tetrapeptide + H2O -> N-Acetyl-D-glucosamine + 1,6-anhydrous-N-Acetylmuramyl-tetrapeptide  (cytosol)
   Genes: WP_036123790.1

20. Anhydrous-N-Acetylmuramyl-tetrapeptide amidase
   1,6-anhydrous-N-Acetylmuramyl-tetrapeptide + H2O -> L-alanine-D-glutamate-meso-2,6-diaminoheptanedioate-D-alanine + 1,6-anhydrous-N-Acetylmuramate  (cytosol)
   Genes: WP_036123943.1

21. Anhydrous-N-Acetylmuramyl-tetrapeptide L,D-carboxypeptidase
   1,6-anhydrous-N-Acetylmuramyl-tetrapeptide + H2O -> D-Alanine + 1,6-anhydrous-N-Acetylmuramyl-tripeptide  (cytosol)
   Genes: WP_036119371.1

22. Murein D,D-endopeptidase (murein4px4p) (periplasm)
   H2O + Two disacharide linked murein units, tetrapeptide corsslinked tetrapeptide (A2pm->D-ala) (middle of chain) -> Two linked disacharide tetrapeptide murein units (uncrosslinked, middle of chain)  (periplasm)

23. Murein lytic transglycosylase (murein4p4p) (periplasm)
   Two linked disacharide tetrapeptide murein units (uncrosslinked, middle of chain) -> 2 N-Acetyl-D-glucosamine(anhydrous)N-Acetylmuramyl-tetrapeptide  (periplasm)
   Genes: WP_084176724.1

24. Murein L,D-endopeptidase (murein3px3p) (periplasm)
   H2O + Two disacharide linked murein units, tripeptide crosslinked tripeptide (A2pm->A2pm) (middle of chain) -> Two linked disacharide tripeptide murein units (uncrosslinked, middle of chain)  (periplasm)
   Genes: WP_036118642.1 or WP_036120044.1 or WP_036120185.1 or WP_036120822.1 or WP_036121382.1 or WP_036121588.1

25. Murein lytic transglycosylase (murein3p3p) (periplasm)
   Two linked disacharide tripeptide murein units (uncrosslinked, middle of chain) -> 2 N-Acetyl-D-glucosamine(anhydrous)N-Acetylmuramyl-tripeptide  (periplasm)
   Genes: WP_084176724.1

26. N-Acetyl-D-glucosamine(anhydrous)N-Acetylmuramyl-tripeptide amidase (periplasm)
   N-Acetyl-D-glucosamine(anhydrous)N-Acetylmuramyl-tripeptide + H2O -> L-alanine-D-glutamate-meso-2,6-diaminoheptanedioate + N-Acetyl-D-glucosamine(anhydrous)N-Acetylmuramic acid  (periplasm)
   Genes: WP_036123943.1

27. Tripeptide (LalaDgluMdap) transport via ABC system (periplasm)
   ATP [cytosol] + H2O [cytosol] + L-alanine-D-glutamate-meso-2,6-diaminoheptanedioate [periplasm] -> L-alanine-D-glutamate-meso-2,6-diaminoheptanedioate [cytosol] + ADP [cytosol] + H+ [cytosol] + Phosphate [cytosol]

28. Murein L,D-endopeptidase (murein5px3p) (periplasm)
   H2O + Two disacharide linked murein units, pentapeptide corsslinked tripeptide (A2pm->A2pm) (middle of chain) -> Two linked disacharide pentapeptide and tripeptide murein units (uncrosslinked, middle of chain)  (periplasm)
   Genes: WP_036118642.1 or WP_036120044.1 or WP_036120185.1 or WP_036120822.1 or WP_036121382.1 or WP_036121588.1

29. Murein lytic transglycosylase (murein4p3p) (periplasm)
   Two linked disacharide tetrapeptide and tripeptide murein units (uncrosslinked, middle of chain) -> N-Acetyl-D-glucosamine(anhydrous)N-Acetylmuramyl-tripeptide + N-Acetyl-D-glucosamine(anhydrous)N-Acetylmuramyl-tetrapeptide  (periplasm)
   Genes: WP_084176724.1

Subsystem: Murein Recycling